Lysine degradation in Tetrapisispora phaffii
Subsystem of ecModel (Yeast-Species-GEMs, ec_Tetrapisispora_phaffii_GEM), a genome-scale metabolic model of Tetrapisispora phaffii. It holds 16 reactions and 9 genes.

1. aldehyde dehydrogenase (acetylaldehyde, NAD) (r_0174), EC 1.2.1.5
   acetaldehyde + H2O + NAD => acetate + 2 H+ + NADH  (mitochondrion)
   Genes: ALD4 [YOR374W]

2. aldehyde dehydrogenase (acetylaldehyde, NADP) (r_0175), EC 1.2.1.5
   acetaldehyde + H2O + NADP(+) => acetate + 2 H+ + NADPH  (mitochondrion)
   Genes: ALD5 [G8C0X1_TETPH] or ALD4 [YOR374W]

3. aldehyde dehydrogenase (indole-3-acetaldehyde, NAD) (r_0176), EC 1.2.1.5
   H2O + indol-3-ylacetaldehyde + NAD => 2 H+ + indole-3-acetate + NADH  (mitochondrion)
   Genes: ALD4 [YOR374W]

4. aldehyde dehydrogenase (indole-3-acetaldehyde, NADP) (r_0178), EC 1.2.1.5
   H2O + indol-3-ylacetaldehyde + NADP(+) => 2 H+ + indole-3-acetate + NADPH  (mitochondrion)
   Genes: ALD5 [G8C0X1_TETPH] or ALD4 [YOR374W]

5. Aminobutyraldehyde dehydrogenase (r_0201), EC 1.2.1.5
   4-aminobutanal + H2O + NAD => gamma-aminobutyrate + 2 H+ + NADH  (mitochondrion)
   Genes: ALD4 [YOR374W]

6. saccharopine dehydrogenase (NADP, L-glutamate forming) (r_0989), EC 1.5.1.10
   H+ + L-allysine + L-glutamate + NADPH => H2O + L-saccharopine + NADP(+)  (cytoplasm)
   Genes: LYS9 [G8C0S1_TETPH]

7. saccharopine dehydrogenase (NAD, L-lysine forming) (No1) (r_0988No1)
   H2O + L-saccharopine + NAD + 1.4775e-05 prot_G8C1D9 => 2-oxoglutarate + H+ + L-lysine + NADH  (cytoplasm)
   Genes: LYS1 [G8C1D9_TETPH]

8. aldehyde dehydrogenase (acetaldehyde, NADP) (r_0173), EC 1.2.1.4
   acetaldehyde + H2O + NADP(+) => acetate + 2 H+ + NADPH  (cytoplasm)
   Genes: ALD6 [YPL061W]

9. aldehyde dehydrogenase (indole-3-acetaldehyde, NADP) (r_0177), EC 1.2.1.4
   H2O + indol-3-ylacetaldehyde + NADP(+) => 2 H+ + indole-3-acetate + NADPH  (cytoplasm)
   Genes: ALD6 [YPL061W]

10. acetyl-CoA C-acetyltransferase (r_0103), EC 2.3.1.9
   2 acetyl-CoA => acetoacetyl-CoA + CoA  (cytoplasm)
   Genes: ERG10 [G8BRG0_TETPH]

11. acetyl-CoA C-acetyltransferase (reversible) (r_0103_REV), EC 2.3.1.9
   acetoacetyl-CoA + CoA => 2 acetyl-CoA  (cytoplasm)
   Genes: ERG10 [G8BRG0_TETPH]

12. acetyl-CoA C-acetyltransferase (r_0104), EC 2.3.1.9
   2 acetyl-CoA => acetoacetyl-CoA + CoA  (mitochondrion)
   Genes: ERG10 [G8BRG0_TETPH]

13. acetyl-CoA C-acetyltransferase (reversible) (r_0104_REV), EC 2.3.1.9
   acetoacetyl-CoA + CoA => 2 acetyl-CoA  (mitochondrion)
   Genes: ERG10 [G8BRG0_TETPH]

14. glycine-cleavage complex (lipoamide) (No1) (r_0505No1)
   dihydrolipoamide [mitochondrion] + NAD [mitochondrion] + 3.0899e-07 prot_G8BMV8 [cytoplasm] + 3.0899e-07 prot_G8BS75 [cytoplasm] + 3.0899e-07 prot_G8BV36 [cytoplasm] => H+ [mitochondrion] + lipoamide [mitochondrion] + NADH [mitochondrion]
   Genes: KGD2 [G8BMV8_TETPH] and LPD1 [G8BS75_TETPH] and KGD1 [G8BV36_TETPH]

15. oxoglutarate dehydrogenase (lipoamide) (No1) (r_0832No1)
   2-oxoglutarate [mitochondrion] + H+ [mitochondrion] + lipoamide [mitochondrion] + 4.2801e-07 prot_G8BMV8 [cytoplasm] + 4.2801e-07 prot_G8BS75 [cytoplasm] + 4.2801e-07 prot_G8BV36 [cytoplasm] => CO2 [mitochondrion] + S(8)-succinyldihydrolipoamide [mitochondrion]
   Genes: KGD2 [G8BMV8_TETPH] and LPD1 [G8BS75_TETPH] and KGD1 [G8BV36_TETPH]

16. oxoglutarate dehydrogenase (dihydrolipoamide S-succinyltransferase) (No1) (r_0831No1)
   CoA [mitochondrion] + S(8)-succinyldihydrolipoamide [mitochondrion] + 3.0899e-07 prot_G8BMV8 [cytoplasm] + 3.0899e-07 prot_G8BS75 [cytoplasm] + 3.0899e-07 prot_G8BV36 [cytoplasm] => dihydrolipoamide [mitochondrion] + succinyl-CoA [mitochondrion]
   Genes: KGD2 [G8BMV8_TETPH] and LPD1 [G8BS75_TETPH] and KGD1 [G8BV36_TETPH]

Genes: ERG10, ALD6, ALD4, ALD5, LYS9, KGD2, LPD1, KGD1, LYS1